Sucrose metabolism in Parahaemophilus pittmaniae

Class: Glycan biosynthesis. Proteins placed by automatic annotation (unreviewed entries).

Other members. Genes: scrB (NCTC13335_02036, A0A377J182)
